One subsystem of EMBL GEMs Pontibacter korlensis X14 1T, a genome-scale metabolic model of Pontibacter korlensis X14 1T: 29 reactions and 29 genes.
The model file names no subsystems; reactions are grouped by the subsystem or pathway that their identifiers have in BiGG, VMH, KEGG or MetaCyc, so a group may be only a fragment of its pathway.

1. Acetaldehyde reversible transport
   Acetaldehyde [extracellular space] <-> Acetaldehyde [cytosol]
   Genes: none (spontaneous)

2. L alanine reversible transport via proton symport
   L-Alanine [extracellular space] + H+ [extracellular space] <-> L-Alanine [cytosol] + H+ [cytosol]
   Genes: WP_046309956.1 or WP_046310264.1 or WP_046311619.1

3. Alanine-Sodium symporter
   L-Alanine [extracellular space] + Sodium [extracellular space] -> L-Alanine [cytosol] + Sodium [cytosol]
   Genes: WP_046309956.1

4. Benzoate transport (diffusion)
   Benzoate [extracellular space] <-> Benzoate [cytosol]
   Genes: none (spontaneous)

5. Choline transport via proton symport
   Choline [extracellular space] + H+ [extracellular space] <-> Choline [cytosol] + H+ [cytosol]
   Genes: WP_046310916.1

6. CO2 transporter via diffusion
   CO2 [extracellular space] <-> CO2 [cytosol]
   Genes: none (spontaneous)

7. Deoxyadenosine transport in via proton symport
   Deoxyadenosine [extracellular space] + H+ [extracellular space] -> Deoxyadenosine [cytosol] + H+ [cytosol]
   Genes: WP_046312955.1

8. Deoxycytidine transport in via proton symport
   Deoxycytidine [extracellular space] + H+ [extracellular space] -> Deoxycytidine [cytosol] + H+ [cytosol]
   Genes: WP_046312955.1

9. Deoxyuridine transport in via proton symport
   Deoxyuridine [extracellular space] + H+ [extracellular space] -> Deoxyuridine [cytosol] + H+ [cytosol]
   Genes: WP_046312955.1

10. Ethanolamine transport via diffusion  extracellular
   Ethanolamine [extracellular space] <-> Ethanolamine [cytosol]

11. L-fucose transport via proton symport
   L-Fucose [extracellular space] + H+ [extracellular space] <-> L-Fucose [cytosol] + H+ [cytosol]
   Genes: WP_071843107.1

12. D-glucose transport in via proton symport
   D-Glucose [extracellular space] + H+ [extracellular space] -> D-Glucose [cytosol] + H+ [cytosol]
   Genes: WP_046313752.1

13. Glyceraldehyde facilitated diffusion
   D-Glyceraldehyde [extracellular space] <-> D-Glyceraldehyde [cytosol]

14. Glycine reversible transport via proton symport
   Glycine [extracellular space] + H+ [extracellular space] <-> Glycine [cytosol] + H+ [cytosol]
   Genes: WP_046309956.1

15. H2O transport via diffusion
   H2O [extracellular space] <-> H2O [cytosol]
   Genes: none (spontaneous)

16. H2St
   Hydrogen sulfide [extracellular space] <-> Hydrogen sulfide [cytosol]
   Genes: none (spontaneous)

17. Potassium reversible transport  via proton symport
   H+ [extracellular space] + Potassium [extracellular space] -> H+ [cytosol] + Potassium [cytosol]
   Genes: WP_046309491.1 or WP_046310256.1 or WP_046312741.1

18. Lactose transport via proton symport
   H+ [extracellular space] + Lactose [extracellular space] <-> H+ [cytosol] + Lactose [cytosol]

19. L lactate reversible transport via proton symport
   H+ [extracellular space] + L-Lactate [extracellular space] <-> H+ [cytosol] + L-Lactate [cytosol]

20. Sodium proton antiporter  HNA is 11
   Sodium [cytosol] + H+ [extracellular space] -> H+ [cytosol] + Sodium [extracellular space]
   Genes: WP_046312461.1 or WP_046312463.1 or WP_046312464.1 or WP_046312465.1 or WP_046312466.1 or WP_046312467.1 or WP_046312469.1 or WP_046313182.1 or WP_046313264.1 or WP_046313282.1 or WP_046314201.1 or WP_052739094.1

21. Ammonia reversible transport
   Ammonium [extracellular space] <-> Ammonium [cytosol]
   Genes: WP_046313424.1 (can also be spontaneous)

22. O2 transport  diffusion
   O2 [extracellular space] <-> O2 [cytosol]
   Genes: none (spontaneous)

23. Phosphate reversible transport via symport
   H+ [extracellular space] + Phosphate [extracellular space] <-> H+ [cytosol] + Phosphate [cytosol]
   Genes: WP_052739121.1

24. L proline reversible transport via proton symport
   H+ [extracellular space] + L-Proline [extracellular space] <-> H+ [cytosol] + L-Proline [cytosol]
   Genes: WP_046310303.1 or WP_071843164.1

25. Na+/Proline-L symporter
   Sodium [extracellular space] + L-Proline [extracellular space] -> Sodium [cytosol] + L-Proline [cytosol]
   Genes: WP_071843164.1

26. Putrescine/ornithine antiporter
   Ornithine [cytosol] + Putrescine [extracellular space] <-> Putrescine [cytosol] + Ornithine [extracellular space]
   Genes: WP_046308715.1

27. SO4t4 2
   2 Sodium [extracellular space] + Sulfate [extracellular space] -> 2 Sodium [cytosol] + Sulfate [cytosol]
   Genes: WP_046309808.1

28. Spermidine transport out via proton antiport
   Spermidine [cytosol] + H+ [extracellular space] -> H+ [cytosol] + Spermidine [extracellular space]
   Genes: WP_046308942.1

29. Uridine transport in via proton symport
   H+ [extracellular space] + Uridine [extracellular space] -> H+ [cytosol] + Uridine [cytosol]
   Genes: WP_046312955.1

Genes: WP_046309956.1, WP_046310264.1, WP_046311619.1, WP_046310916.1, WP_046312955.1, WP_071843107.1, WP_046313752.1, WP_046309491.1, WP_046310256.1, WP_046312741.1, WP_046312461.1, WP_046312463.1, WP_046312464.1, WP_046312465.1, WP_046312466.1, WP_046312467.1, WP_046312469.1, WP_046313182.1, WP_046313264.1, WP_046313282.1, WP_046314201.1, WP_052739094.1, WP_046313424.1, WP_052739121.1, WP_046310303.1, WP_071843164.1, WP_046308715.1, WP_046309808.1, WP_046308942.1

Subsystem: Transport, extracellular